AGORA2 Dyadobacter beijingensis DSM 21582: Fatty acid synthesis (part 2 of 2)
Organism: Dyadobacter beijingensis DSM 21582
168 reactions and 49 genes.

- 10-methyl-dodecanoyl-ACP + proton + Malonyl-[acyl-carrier protein] => 12-methyl-3-oxo-tetra-decanoyl-ACP + acyl carrier protein + Carbon dioxide in the cytosol. 10-methyl-dodecanoyl-ACPmalonyl-[acyl-carrier-protein] C-acyltransferase (decarboxylating) (EC 2.3.1.41), encoded by (g.29596.CDS.4843 or g.29596.CDS.472 or g.29596.CDS.1120 or g.29596.CDS.6011 or g.29596.CDS.1456) and (g.29596.CDS.6132 or g.29596.CDS.1203 or g.29596.CDS.5788 or g.29596.CDS.2152).
- 12-methyl-3-oxo-tetra-decanoyl-ACP + proton + Nicotinamide adenine dinucleotide phosphate - reduced <=> 12-methyl-3-hydroxy-tetra-decanoyl-ACP + Nicotinamide adenine dinucleotide phosphate in the cytosol. 12-methyl-3-oxo-tetra-decanoyl-ACPNADP+ oxidoreductase (EC 1.1.1.100), encoded by g.29596.CDS.848 or g.29596.CDS.393 or g.29596.CDS.3809 or g.29596.CDS.1112 or g.29596.CDS.1367 or g.29596.CDS.1310 or g.29596.CDS.4172 or g.29596.CDS.5938 or g.29596.CDS.678 or g.29596.CDS.5720 or g.29596.CDS.476 or g.29596.CDS.5076 or g.29596.CDS.5700 or g.29596.CDS.1354 or g.29596.CDS.5935 or g.29596.CDS.1911 or g.29596.CDS.2209 or g.29596.CDS.5473 or g.29596.CDS.1127 or g.29596.CDS.296 or g.29596.CDS.2975 or g.29596.CDS.2737 or g.29596.CDS.2531 or g.29596.CDS.4654.
- 12-methyl-3-hydroxy-tetra-decanoyl-ACP => 12-methyl-trans-tetra-dec-2-enoyl-ACP + Water in the cytosol. 12-methyl-3-hydroxy-tetra-decanoyl-ACP hydro-lyase (EC 4.2.1.59), encoded by g.29596.CDS.561.
- 12-methyl-trans-tetra-dec-2-enoyl-ACP + proton + Nicotinamide adenine dinucleotide phosphate - reduced => 12-methyl-tetra-decanoyl-ACP + Nicotinamide adenine dinucleotide phosphate in the cytosol. 12mtmrs2eACP[c][e]:nad[c]P+ oxidoreductase (A-specific) (EC 1.3.1.10), encoded by g.29596.CDS.3931.
- 12-methyl-tetra-decanoyl-ACP + proton + Malonyl-[acyl-carrier protein] => 14-methyl-3-oxo-hexa-decanoyl-ACP + acyl carrier protein + Carbon dioxide in the cytosol. 12-methyl-tetra-decanoyl-ACPmalonyl-[acyl-carrier-protein] C-acyltransferase (decarboxylating) (EC 2.3.1.41), encoded by (g.29596.CDS.2152 or g.29596.CDS.5788 or g.29596.CDS.1203 or g.29596.CDS.6132) and (g.29596.CDS.1456 or g.29596.CDS.6011 or g.29596.CDS.1120 or g.29596.CDS.472 or g.29596.CDS.4843).
- 14-methyl-3-oxo-hexa-decanoyl-ACP + proton + Nicotinamide adenine dinucleotide phosphate - reduced <=> 14-methyl-3-hydroxy-hexa-decanoyl-ACP + Nicotinamide adenine dinucleotide phosphate in the cytosol. 14-methyl-3-oxo-hexa-decanoyl-ACPNADP+ oxidoreductase (EC 1.1.1.100), encoded by g.29596.CDS.3809 or g.29596.CDS.393 or g.29596.CDS.848 or g.29596.CDS.1112 or g.29596.CDS.1367 or g.29596.CDS.678 or g.29596.CDS.5938 or g.29596.CDS.4172 or g.29596.CDS.1310 or g.29596.CDS.5076 or g.29596.CDS.476 or g.29596.CDS.5720 or g.29596.CDS.5700 or g.29596.CDS.2209 or g.29596.CDS.5473 or g.29596.CDS.1911 or g.29596.CDS.1354 or g.29596.CDS.5935 or g.29596.CDS.1127 or g.29596.CDS.296 or g.29596.CDS.2737 or g.29596.CDS.2975 or g.29596.CDS.2531 or g.29596.CDS.4654.
- 14-methyl-3-hydroxy-hexa-decanoyl-ACP => 14-methyl-trans-hexa-dec-2-enoyl-ACP + Water in the cytosol. 14-methyl-3-hydroxy-hexa-decanoyl-ACP hydro-lyase (EC 4.2.1.59), encoded by g.29596.CDS.561.
- 14-methyl-trans-hexa-dec-2-enoyl-ACP + proton + Nicotinamide adenine dinucleotide phosphate - reduced => 14-methyl-hexa-decanoyl-ACP + Nicotinamide adenine dinucleotide phosphate in the cytosol. 14mtpalm2eACP[c][e]:nad[c]P+ oxidoreductase (A-specific) (EC 1.3.1.10), encoded by g.29596.CDS.3931.
- 14-methyl-trans-hexa-dec-2-enoyl-ACP + proton + Nicotinamide adenine dinucleotide - reduced => 14-methyl-hexa-decanoyl-ACP + Nicotinamide adenine dinucleotide in the cytosol. 14-methyl-trans-hexa-dec-2-enoyl-ACPNAD+ oxidoreductase (A-specific) (EC 1.3.1.9), encoded by g.29596.CDS.4098.
- 12-methyl-trans-tetra-dec-2-enoyl-ACP + proton + Nicotinamide adenine dinucleotide - reduced => 12-methyl-tetra-decanoyl-ACP + Nicotinamide adenine dinucleotide in the cytosol. 12-methyl-trans-tetra-dec-2-enoyl-ACPNAD+ oxidoreductase (A-specific) (EC 1.3.1.9), encoded by g.29596.CDS.4098.
- 10-methyl-trans-dodec-2-enoyl-ACP + proton + Nicotinamide adenine dinucleotide - reduced => 10-methyl-dodecanoyl-ACP + Nicotinamide adenine dinucleotide in the cytosol. 10-methyl-trans-dodec-2-enoyl-ACPNAD+ oxidoreductase (A-specific) (EC 1.3.1.9), encoded by g.29596.CDS.4098.
- 8-methyl-trans-dec-2-enoyl-ACP + proton + Nicotinamide adenine dinucleotide - reduced => 8-methyl-decanoyl-ACP + Nicotinamide adenine dinucleotide in the cytosol. 8-methyl-trans-dec-2-enoyl-ACPNAD+ oxidoreductase (A-specific) (EC 1.3.1.9), encoded by g.29596.CDS.4098.
- 6-methyl-trans-oct-2-enoyl-ACP + proton + Nicotinamide adenine dinucleotide - reduced => 6-methyl-octanoyl-ACP + Nicotinamide adenine dinucleotide in the cytosol. 6-methyl-trans-oct-2-enoyl-ACPNAD+ oxidoreductase (A-specific) (EC 1.3.1.9), encoded by g.29596.CDS.4098.
- 4-methyl-trans-hex-2-enoyl-ACP + proton + Nicotinamide adenine dinucleotide - reduced => 4-methyl-hexanoyl-ACP + Nicotinamide adenine dinucleotide in the cytosol. 4-methyl-trans-hex-2-enoyl-ACPNAD+ oxidoreductase (A-specific) (EC 1.3.1.9), encoded by g.29596.CDS.4098.
- proton + Nicotinamide adenine dinucleotide - reduced + trans-3-cis-5-dodecenoyl-[acyl-carrier protein] => cis-dodec-5-enoyl-[acyl-carrier protein] (n-C12:1) + Nicotinamide adenine dinucleotide in the cytosol. enoyl-[acyl-carrier-protein] reductase (NADH) (n-C12:1) (EC 1.3.1.9), no gene assigned.
- cis-dodec-5-enoyl-[acyl-carrier protein] (n-C12:1) + proton + Malonyl-[acyl-carrier protein] => 3-oxo-cis-myristol-7-eoyl-[acyl-carrier protein] + acyl carrier protein + Carbon dioxide in the cytosol. 3-oxoacyl-[acyl-carrier-protein] synthase (n-C14:1) (EC 2.3.1.41), no gene assigned.
- 2-Methylprop-2-enoyl-CoA + Water => (S)-3-Hydroxyisobutyryl-CoA in the cytosol. 3-hydroxyacyl-CoA dehydratase (3-hydroxyisobutyryl-CoA) (EC 4.2.1.17), encoded by g.29596.CDS.1652 or g.29596.CDS.5515 or g.29596.CDS.1320.
- 2-methylcrotonoyl-CoA(4-) + Water <=> (2S,3S)-3-hydroxy-2-methylbutanoyl-CoA(4-) in the cytosol. 2-Methylprop-2-enoyl-CoA (2-Methylbut-2-enoyl-CoA) (EC 4.2.1.17), encoded by (g.29596.CDS.1652 or g.29596.CDS.5515 or g.29596.CDS.1320) or g.29596.CDS.4570.
- (2S,3S)-3-hydroxy-2-methylbutanoyl-CoA(4-) + Nicotinamide adenine dinucleotide <=> 2-methylacetoacetyl-CoA(4-) + proton + Nicotinamide adenine dinucleotide - reduced in the cytosol. 3-hydroxyacyl-CoA dehydrogenase (2-Methylacetoacetyl-CoA) (EC 1.1.1.35), encoded by ((g.29596.CDS.2084 or g.29596.CDS.4570) and g.29596.CDS.4570) or (g.29596.CDS.2084 or g.29596.CDS.4570).
- ATP + Coenzyme A + tetradecanoate (n-C14:0) <=> AMP + Diphosphate + Tetradecanoyl-CoA (n-C14:0CoA) in the cytosol. fatty-acid--CoA ligase (tetradecanoate), encoded by g.29596.CDS.5965 or g.29596.CDS.46 or g.29596.CDS.5138.
- ATP + Coenzyme A + Hexadecanoate (n-C16:0) => AMP + Palmitoyl-CoA (n-C16:0CoA) + Diphosphate in the cytosol. C160 Fatty Acid Activation (EC 6.2.1.3), encoded by g.29596.CDS.46 or g.29596.CDS.5138 or g.29596.CDS.5965.
- ATP + Coenzyme A + Hexadecenoate (n-C16:1) <=> AMP + Hexadecenoyl-CoA (n-C16:1CoA) + Diphosphate in the cytosol. Fatty-Acid- Coenzyme A Ligase (Hexadecenoate), encoded by g.29596.CDS.46 or g.29596.CDS.5138 or g.29596.CDS.5965.
- ATP + Coenzyme A + octadecanoate (n-C18:0) => AMP + Diphosphate + Stearoyl-CoA (n-C18:0CoA) in the cytosol. C180 Fatty Acid Activation (EC 6.2.1.3), encoded by g.29596.CDS.5965 or g.29596.CDS.46 or g.29596.CDS.5138.
- ATP + Coenzyme A + octadecenoate (n-C18:1) => AMP + Octadecenoyl-CoA (n-C18:1CoA) + Diphosphate in the cytosol. C181 Fatty Acid Activation (EC 6.2.1.3), encoded by g.29596.CDS.5138 or g.29596.CDS.46 or g.29596.CDS.5965.
- ATP + Coenzyme A + Fatty acid (Anteiso-C15:0) <=> fa4coa,Anteiso-C15:0 CoA Anteisopentadecanoyl-CoA + AMP + Diphosphate in the cytosol. fatty-acid--CoA ligase (ANTEISO15) (EC 6.2.1.3), encoded by g.29596.CDS.5965 or g.29596.CDS.46 or g.29596.CDS.5138.
- ATP + Coenzyme A + Fatty acid (Anteiso-C17:0) <=> fa12coa,Anteiso-C17:0 CoA Anteisoheptadecanoyl-CoA + AMP + Diphosphate in the cytosol. fatty-acid--CoA ligase (ANTEISO17) (EC 6.2.1.3), encoded by g.29596.CDS.5138 or g.29596.CDS.46 or g.29596.CDS.5965.
- ATP + Coenzyme A + Fatty acid (Iso-C14:0) <=> AMP + fa1coa,Iso-C14:0 CoA Isotetradecanoyl-CoA + Diphosphate in the cytosol. fatty-acid--CoA ligase (ISO14) (EC 6.2.1.3), encoded by g.29596.CDS.5965 or g.29596.CDS.5138 or g.29596.CDS.46.
- ATP + Coenzyme A + Fatty acid (Iso-C15:0) <=> AMP + fa3coa,Iso-C15:0 CoA Isopentadecanoyl-CoA + Diphosphate in the cytosol. fatty-acid--CoA ligase (ISO15) (EC 6.2.1.3), encoded by g.29596.CDS.5965 or g.29596.CDS.5138 or g.29596.CDS.46.
- ATP + Coenzyme A + Fatty acid (iso-C16:0) <=> AMP + fa6coa,Iso-C16:0 CoA Isohexadecanoyl-CoA + Diphosphate in the cytosol. fatty-acid--CoA ligase (ISO16) (EC 6.2.1.3), encoded by g.29596.CDS.5965 or g.29596.CDS.46 or g.29596.CDS.5138.
- ATP + Coenzyme A + Fatty acid (Iso-C17:0) <=> AMP + fa11coa, Iso-C17:0 CoA Isoheptadecanoyl-CoA + Diphosphate in the cytosol. fatty-acid--CoA ligase (ISO17) (EC 6.2.1.3), encoded by g.29596.CDS.5965 or g.29596.CDS.5138 or g.29596.CDS.46.
- Acetoacetyl-CoA + proton + Nicotinamide adenine dinucleotide - reduced <=> (S)-3-hydroxybutanoyl-CoA(4-) + Nicotinamide adenine dinucleotide in the cytosol. 3-hydroxyacyl-CoA dehydrogenase (acetoacetyl-CoA) (EC 1.1.1.35), encoded by (g.29596.CDS.4570 and (g.29596.CDS.4570 or g.29596.CDS.2084)) or (g.29596.CDS.2084 or g.29596.CDS.4570).
- (S)-3-hydroxybutanoyl-CoA(4-) <=> crotonoyl-CoA(4-) + Water in the cytosol. 3-hydroxyacyl-CoA dehydratase (3-hydroxybutanoyl-CoA) (EC 4.2.1.17), encoded by g.29596.CDS.1652 or g.29596.CDS.5515 or g.29596.CDS.1320.
- 3-Oxohexanoyl-CoA + proton + Nicotinamide adenine dinucleotide - reduced <=> (S)-3-Hydroxyhexanoyl-CoA + Nicotinamide adenine dinucleotide in the cytosol. 3-hydroxyacyl-CoA dehydrogenase (3-oxohexanoyl-CoA) (EC 1.1.1.35), encoded by (g.29596.CDS.4570 and (g.29596.CDS.2084 or g.29596.CDS.4570)) or (g.29596.CDS.4570 or g.29596.CDS.2084).
- 3-Oxooctanoyl-CoA + proton + Nicotinamide adenine dinucleotide - reduced <=> (S)-3-Hydroxyoctanoyl-CoA + Nicotinamide adenine dinucleotide in the cytosol. 3-hydroxyacyl-CoA dehydrogenase (3-oxooctanoyl-CoA) (EC 1.1.1.35), encoded by (g.29596.CDS.4570 and (g.29596.CDS.2084 or g.29596.CDS.4570)) or (g.29596.CDS.2084 or g.29596.CDS.4570).
- (S)-3-Hydroxyoctanoyl-CoA <=> Water + trans-Oct-2-enoyl-CoA in the cytosol. 3-hydroxyacyl-CoA dehydratase (3-hydroxyoctanoyl-CoA) (EC 4.2.1.17), encoded by g.29596.CDS.1652 or g.29596.CDS.5515 or g.29596.CDS.1320.
- proton + Nicotinamide adenine dinucleotide - reduced + trans-Oct-2-enoyl-CoA => Nicotinamide adenine dinucleotide + Octanoyl-CoA (n-C8:0CoA) in the cytosol. acyl-CoA dehydrogenase (octanoyl-CoA), reversed (EC 1.3.8.7, 1.3.8.8), encoded by g.29596.CDS.6168 or g.29596.CDS.487 or g.29596.CDS.4309.
- 3-Oxodecanoyl-CoA + proton + Nicotinamide adenine dinucleotide - reduced <=> (S)-3-Hydroxydecanoyl-CoA + Nicotinamide adenine dinucleotide in the cytosol. 3-hydroxyacyl-CoA dehydrogenase (3-oxodecanoyl-CoA) (EC 1.1.1.35), encoded by ((g.29596.CDS.4570 or g.29596.CDS.2084) and g.29596.CDS.4570) or (g.29596.CDS.2084 or g.29596.CDS.4570).
- (S)-3-Hydroxydecanoyl-CoA <=> trans-Dec-2-enoyl-CoA + Water in the cytosol. 3-hydroxyacyl-CoA dehydratase (3-hydroxydecanoyl-CoA) (EC 4.2.1.17), encoded by g.29596.CDS.1320 or g.29596.CDS.5515 or g.29596.CDS.1652.
- trans-Dec-2-enoyl-CoA + proton + Nicotinamide adenine dinucleotide - reduced => Decanoyl-CoA (n-C10:0CoA) + Nicotinamide adenine dinucleotide in the cytosol. acyl-CoA dehydrogenase (decanoyl-CoA), reversed (EC 1.3.8.7, 1.3.8.8), encoded by g.29596.CDS.4309 or g.29596.CDS.6168 or g.29596.CDS.487.
- 3-Oxododecanoyl-CoA + proton + Nicotinamide adenine dinucleotide - reduced <=> (S)-3-Hydroxydodecanoyl-CoA + Nicotinamide adenine dinucleotide in the cytosol. 3-hydroxyacyl-CoA dehydrogenase (3-oxododecanoyl-CoA) (EC 1.1.1.35), encoded by (g.29596.CDS.4570 and (g.29596.CDS.2084 or g.29596.CDS.4570)) or (g.29596.CDS.4570 or g.29596.CDS.2084).
- (S)-3-Hydroxydodecanoyl-CoA <=> trans-Dodec-2-enoyl-CoA + Water in the cytosol. 3-hydroxyacyl-CoA dehydratase (3-hydroxydodecanoyl-CoA) (EC 4.2.1.17), encoded by g.29596.CDS.1652 or g.29596.CDS.5515 or g.29596.CDS.1320.
- trans-Dodec-2-enoyl-CoA + proton + Nicotinamide adenine dinucleotide - reduced => Dodecanoyl-CoA (n-C12:0CoA) + Nicotinamide adenine dinucleotide in the cytosol. acyl-CoA dehydrogenase (dodecanoyl-CoA), reversed (EC 1.3.8.7, 1.3.8.8), encoded by g.29596.CDS.4309 or g.29596.CDS.6168 or g.29596.CDS.487.
- 3-Oxotetradecanoyl-CoA + proton + Nicotinamide adenine dinucleotide - reduced <=> (S)-3-Hydroxytetradecanoyl-CoA + Nicotinamide adenine dinucleotide in the cytosol. 3-hydroxyacyl-CoA dehydrogenase (3-oxotetradecanoyl-CoA) (EC 1.1.1.35), encoded by (g.29596.CDS.4570 and (g.29596.CDS.4570 or g.29596.CDS.2084)) or (g.29596.CDS.4570 or g.29596.CDS.2084).
- (S)-3-Hydroxytetradecanoyl-CoA <=> Water + trans-Tetradec-2-enoyl-CoA in the cytosol. 3-hydroxyacyl-CoA dehydratase (3-hydroxytetradecanoyl-CoA) (EC 4.2.1.17), encoded by g.29596.CDS.1652 or g.29596.CDS.1320 or g.29596.CDS.5515.
- proton + Nicotinamide adenine dinucleotide - reduced + trans-Tetradec-2-enoyl-CoA => Nicotinamide adenine dinucleotide + Tetradecanoyl-CoA (n-C14:0CoA) in the cytosol. acyl-CoA dehydrogenase (tetradecanoyl-CoA), reversed (EC 1.3.8.7, 1.3.8.8), encoded by g.29596.CDS.6168 or g.29596.CDS.487 or g.29596.CDS.4309.
- 3-oxopalmitoyl-CoA(4-) + proton + Nicotinamide adenine dinucleotide - reduced <=> (S)-3-Hydroxyhexadecanoyl-CoA + Nicotinamide adenine dinucleotide in the cytosol. 3-hydroxyacyl-CoA dehydrogenase (3-oxohexadecanoyl-CoA) (EC 1.1.1.35), encoded by ((g.29596.CDS.2084 or g.29596.CDS.4570) and g.29596.CDS.4570) or (g.29596.CDS.4570 or g.29596.CDS.2084).
- (S)-3-Hydroxyhexadecanoyl-CoA <=> Water + trans-Hexadec-2-enoyl-CoA in the cytosol. 3-hydroxyacyl-CoA dehydratase (3-hydroxyhexadecanoyl-CoA) (EC 4.2.1.17), encoded by g.29596.CDS.5515 or g.29596.CDS.1320 or g.29596.CDS.1652.
- proton + trans-Hexadec-2-enoyl-CoA + Nicotinamide adenine dinucleotide - reduced => Nicotinamide adenine dinucleotide + Palmitoyl-CoA (n-C16:0CoA) in the cytosol. acyl-CoA dehydrogenase (hexadecanoyl-CoA), irreversible (EC 1.3.8.7, 1.3.8.8), encoded by g.29596.CDS.6168 or g.29596.CDS.487 or g.29596.CDS.4309.
- (3S)-3-Hydroxyadipyl-CoA + Nicotinamide adenine dinucleotide => proton + Nicotinamide adenine dinucleotide - reduced + 3-Oxoadipyl-CoA in the cytosol. 3-hydroxyadipyl-CoA dehydrogenase (NADH) (EC 1.1.1.35), encoded by (g.29596.CDS.4570 and (g.29596.CDS.2084 or g.29596.CDS.4570)) or (g.29596.CDS.2084 or g.29596.CDS.4570).
- Acetyl-ACP + proton + Malonyl-[acyl-carrier protein] => acyl carrier protein + Acetoacetyl-ACP + Carbon dioxide in the cytosol. beta-ketoacyl-ACP synthase (EC 2.3.1.41), encoded by ((g.29596.CDS.6132 or g.29596.CDS.1203 or g.29596.CDS.5788 or g.29596.CDS.2152) and (g.29596.CDS.1456 or g.29596.CDS.4843 or g.29596.CDS.1120 or g.29596.CDS.472 or g.29596.CDS.6011)) or g.29596.CDS.1808 or g.29596.CDS.4534.
- Acetoacetyl-ACP + proton + Nicotinamide adenine dinucleotide phosphate - reduced <=> (3R)-3-Hydroxyacyl-[acyl-carrier protein] + Nicotinamide adenine dinucleotide phosphate in the cytosol. 3-oxoacyl-[acyl-carrier-protein] reductase (n-C4:0) (EC 1.1.1.100), encoded by g.29596.CDS.1354 or g.29596.CDS.5935 or g.29596.CDS.1911 or g.29596.CDS.2209 or g.29596.CDS.5473 or g.29596.CDS.2737 or g.29596.CDS.2975 or g.29596.CDS.1127 or g.29596.CDS.296 or g.29596.CDS.2531 or g.29596.CDS.4654 or g.29596.CDS.1112 or g.29596.CDS.1367 or g.29596.CDS.848 or g.29596.CDS.393 or g.29596.CDS.3809 or g.29596.CDS.5938 or g.29596.CDS.4172 or g.29596.CDS.1310 or g.29596.CDS.678 or g.29596.CDS.5700 or g.29596.CDS.5720 or g.29596.CDS.5076 or g.29596.CDS.476.
- (3R)-3-Hydroxyacyl-[acyl-carrier protein] => But-2-enoyl-[acyl-carrier protein] + Water in the cytosol. 3-hydroxyacyl-[acyl-carrier-protein] dehydratase (n-C4:0) (EC 4.2.1.59), encoded by g.29596.CDS.561.
- But-2-enoyl-[acyl-carrier protein] + proton + Nicotinamide adenine dinucleotide - reduced => Butyryl-ACP (n-C4:0ACP) + Nicotinamide adenine dinucleotide in the cytosol. enoyl-[acyl-carrier-protein] reductase (NADH) (n-C4:0) (EC 1.3.1.9), encoded by g.29596.CDS.4098.
- Butyryl-ACP (n-C4:0ACP) + proton + Malonyl-[acyl-carrier protein] => 3-Oxohexanoyl-[acyl-carrier protein] + acyl carrier protein + Carbon dioxide in the cytosol. 3-oxoacyl-[acyl-carrier-protein] synthase (n-C6:0) (EC 2.3.1.41), encoded by ((g.29596.CDS.2152 or g.29596.CDS.5788 or g.29596.CDS.1203 or g.29596.CDS.6132) and (g.29596.CDS.4843 or g.29596.CDS.472 or g.29596.CDS.1120 or g.29596.CDS.6011 or g.29596.CDS.1456)) or g.29596.CDS.1808 or g.29596.CDS.4534.
- 3-Oxohexanoyl-[acyl-carrier protein] + proton + Nicotinamide adenine dinucleotide phosphate - reduced <=> (R)-3-Hydroxyhexanoyl-[acyl-carrier protein] + Nicotinamide adenine dinucleotide phosphate in the cytosol. 3-oxoacyl-[acyl-carrier-protein] reductase (n-C6:0) (EC 1.1.1.100), encoded by g.29596.CDS.5700 or g.29596.CDS.5076 or g.29596.CDS.476 or g.29596.CDS.5720 or g.29596.CDS.678 or g.29596.CDS.4172 or g.29596.CDS.5938 or g.29596.CDS.1310 or g.29596.CDS.1112 or g.29596.CDS.1367 or g.29596.CDS.3809 or g.29596.CDS.393 or g.29596.CDS.848 or g.29596.CDS.4654 or g.29596.CDS.2531 or g.29596.CDS.2737 or g.29596.CDS.2975 or g.29596.CDS.296 or g.29596.CDS.1127 or g.29596.CDS.5473 or g.29596.CDS.2209 or g.29596.CDS.1911 or g.29596.CDS.1354 or g.29596.CDS.5935.
- (R)-3-Hydroxyhexanoyl-[acyl-carrier protein] => Water + trans-Hex-2-enoyl-[acyl-carrier protein] in the cytosol. 3-hydroxyacyl-[acyl-carrier-protein] dehydratase (n-C6:0) (EC 4.2.1.59), encoded by g.29596.CDS.561.
- proton + Nicotinamide adenine dinucleotide - reduced + trans-Hex-2-enoyl-[acyl-carrier protein] => Hexanoyl-ACP (n-C6:0ACP) + Nicotinamide adenine dinucleotide in the cytosol. enoyl-[acyl-carrier-protein] reductase (NADH) (n-C6:0) (EC 1.3.1.9), encoded by g.29596.CDS.4098.
- proton + Hexanoyl-ACP (n-C6:0ACP) + Malonyl-[acyl-carrier protein] => 3-Oxooctanoyl-[acyl-carrier protein] + acyl carrier protein + Carbon dioxide in the cytosol. 3-oxoacyl-[acyl-carrier-protein] synthase (n-C8:0) (EC 2.3.1.41), encoded by ((g.29596.CDS.6132 or g.29596.CDS.2152 or g.29596.CDS.5788 or g.29596.CDS.1203) and (g.29596.CDS.1456 or g.29596.CDS.6011 or g.29596.CDS.472 or g.29596.CDS.1120 or g.29596.CDS.4843)) or g.29596.CDS.1808 or g.29596.CDS.4534.
- 3-Oxooctanoyl-[acyl-carrier protein] + proton + Nicotinamide adenine dinucleotide phosphate - reduced <=> (R)-3-Hydroxyoctanoyl-[acyl-carrier protein] + Nicotinamide adenine dinucleotide phosphate in the cytosol. 3-oxoacyl-[acyl-carrier-protein] reductase (n-C8:0) (EC 1.1.1.100), encoded by g.29596.CDS.848 or g.29596.CDS.393 or g.29596.CDS.3809 or g.29596.CDS.1112 or g.29596.CDS.1367 or g.29596.CDS.5938 or g.29596.CDS.4172 or g.29596.CDS.1310 or g.29596.CDS.678 or g.29596.CDS.5720 or g.29596.CDS.476 or g.29596.CDS.5076 or g.29596.CDS.5700 or g.29596.CDS.1354 or g.29596.CDS.5935 or g.29596.CDS.1911 or g.29596.CDS.2209 or g.29596.CDS.5473 or g.29596.CDS.1127 or g.29596.CDS.296 or g.29596.CDS.2975 or g.29596.CDS.2737 or g.29596.CDS.2531 or g.29596.CDS.4654.
- (R)-3-Hydroxyoctanoyl-[acyl-carrier protein] => Water + trans-Oct-2-enoyl-[acyl-carrier protein] in the cytosol. 3-hydroxyacyl-[acyl-carrier-protein] dehydratase (n-C8:0) (EC 4.2.1.59), encoded by g.29596.CDS.561.
- proton + Nicotinamide adenine dinucleotide - reduced + trans-Oct-2-enoyl-[acyl-carrier protein] => Nicotinamide adenine dinucleotide + Octanoyl-ACP (n-C8:0ACP) in the cytosol. enoyl-[acyl-carrier-protein] reductase (NADH) (n-C8:0) (EC 1.3.1.9), encoded by g.29596.CDS.4098.
- proton + Malonyl-[acyl-carrier protein] + Octanoyl-ACP (n-C8:0ACP) => 3-Oxodecanoyl-[acyl-carrier protein] + acyl carrier protein + Carbon dioxide in the cytosol. 3-oxoacyl-[acyl-carrier-protein] synthase (n-C10:0) (EC 2.3.1.41), encoded by ((g.29596.CDS.1456 or g.29596.CDS.6011 or g.29596.CDS.1120 or g.29596.CDS.472 or g.29596.CDS.4843) and (g.29596.CDS.1203 or g.29596.CDS.5788 or g.29596.CDS.2152 or g.29596.CDS.6132)) or g.29596.CDS.1808 or g.29596.CDS.4534.
- 3-Oxodecanoyl-[acyl-carrier protein] + proton + Nicotinamide adenine dinucleotide phosphate - reduced <=> (R)-3-Hydroxydecanoyl-[acyl-carrier protein] + Nicotinamide adenine dinucleotide phosphate in the cytosol. 3-oxoacyl-[acyl-carrier-protein] reductase (n-C10:0) (EC 1.1.1.100), encoded by g.29596.CDS.2531 or g.29596.CDS.4654 or g.29596.CDS.5473 or g.29596.CDS.2209 or g.29596.CDS.5935 or g.29596.CDS.1354 or g.29596.CDS.1911 or g.29596.CDS.2737 or g.29596.CDS.2975 or g.29596.CDS.296 or g.29596.CDS.1127 or g.29596.CDS.5700 or g.29596.CDS.5076 or g.29596.CDS.476 or g.29596.CDS.5720 or g.29596.CDS.1367 or g.29596.CDS.1112 or g.29596.CDS.3809 or g.29596.CDS.393 or g.29596.CDS.848 or g.29596.CDS.678 or g.29596.CDS.1310 or g.29596.CDS.4172 or g.29596.CDS.5938.
- (R)-3-Hydroxydecanoyl-[acyl-carrier protein] => Water + trans-Dec-2-enoyl-[acyl-carrier protein] in the cytosol. 3-hydroxyacyl-[acyl-carrier-protein] dehydratase (n-C10:0) (EC 4.2.1.59), encoded by g.29596.CDS.561.
- proton + Nicotinamide adenine dinucleotide - reduced + trans-Dec-2-enoyl-[acyl-carrier protein] => Decanoyl-ACP (n-C10:0ACP) + Nicotinamide adenine dinucleotide in the cytosol. enoyl-[acyl-carrier-protein] reductase (NADH) (n-C10:0) (EC 1.3.1.9), encoded by g.29596.CDS.4098.
- Decanoyl-ACP (n-C10:0ACP) + proton + Malonyl-[acyl-carrier protein] => 3-Oxododecanoyl-[acyl-carrier protein] + acyl carrier protein + Carbon dioxide in the cytosol. 3-oxoacyl-[acyl-carrier-protein] synthase (n-C12:0) (EC 2.3.1.41), encoded by ((g.29596.CDS.6132 or g.29596.CDS.2152 or g.29596.CDS.5788 or g.29596.CDS.1203) and (g.29596.CDS.1456 or g.29596.CDS.6011 or g.29596.CDS.472 or g.29596.CDS.1120 or g.29596.CDS.4843)) or g.29596.CDS.1808 or g.29596.CDS.4534.
- 3-Oxododecanoyl-[acyl-carrier protein] + proton + Nicotinamide adenine dinucleotide phosphate - reduced <=> (R)-3-Hydroxydodecanoyl-[acyl-carrier protein] + Nicotinamide adenine dinucleotide phosphate in the cytosol. 3-oxoacyl-[acyl-carrier-protein] reductase (n-C12:0) (EC 1.1.1.100), encoded by g.29596.CDS.4654 or g.29596.CDS.2531 or g.29596.CDS.2975 or g.29596.CDS.2737 or g.29596.CDS.1127 or g.29596.CDS.296 or g.29596.CDS.1354 or g.29596.CDS.5935 or g.29596.CDS.1911 or g.29596.CDS.5473 or g.29596.CDS.2209 or g.29596.CDS.5700 or g.29596.CDS.5720 or g.29596.CDS.5076 or g.29596.CDS.476 or g.29596.CDS.1310 or g.29596.CDS.4172 or g.29596.CDS.5938 or g.29596.CDS.678 or g.29596.CDS.1112 or g.29596.CDS.1367 or g.29596.CDS.848 or g.29596.CDS.393 or g.29596.CDS.3809.
- (R)-3-Hydroxydodecanoyl-[acyl-carrier protein] => Water + trans-Dodec-2-enoyl-[acyl-carrier protein] in the cytosol. 3-hydroxyacyl-[acyl-carrier-protein] dehydratase (n-C12:0) (EC 4.2.1.59), encoded by g.29596.CDS.561.
- proton + Nicotinamide adenine dinucleotide - reduced + trans-Dodec-2-enoyl-[acyl-carrier protein] => Dodecanoyl-ACP (n-C12:0ACP) + Nicotinamide adenine dinucleotide in the cytosol. enoyl-[acyl-carrier-protein] reductase (NADH) (n-C12:0) (EC 1.3.1.9), encoded by g.29596.CDS.4098.
- Dodecanoyl-ACP (n-C12:0ACP) + proton + Malonyl-[acyl-carrier protein] => 3-Oxotetradecanoyl-[acyl-carrier protein] + acyl carrier protein + Carbon dioxide in the cytosol. 3-oxoacyl-[acyl-carrier-protein] synthase (n-C14:0) (EC 2.3.1.41), encoded by ((g.29596.CDS.1120 or g.29596.CDS.472 or g.29596.CDS.4843 or g.29596.CDS.6011 or g.29596.CDS.1456) and (g.29596.CDS.5788 or g.29596.CDS.1203 or g.29596.CDS.2152 or g.29596.CDS.6132)) or g.29596.CDS.1808 or g.29596.CDS.4534.
- 3-Oxotetradecanoyl-[acyl-carrier protein] + proton + Nicotinamide adenine dinucleotide phosphate - reduced <=> (R)-3-Hydroxytetradecanoyl-[acyl-carrier protein] + Nicotinamide adenine dinucleotide phosphate in the cytosol. 3-oxoacyl-[acyl-carrier-protein] reductase (n-C14:0) (EC 1.1.1.100), encoded by g.29596.CDS.5700 or g.29596.CDS.5720 or g.29596.CDS.5076 or g.29596.CDS.476 or g.29596.CDS.4172 or g.29596.CDS.5938 or g.29596.CDS.1310 or g.29596.CDS.678 or g.29596.CDS.1112 or g.29596.CDS.1367 or g.29596.CDS.848 or g.29596.CDS.393 or g.29596.CDS.3809 or g.29596.CDS.4654 or g.29596.CDS.2531 or g.29596.CDS.2975 or g.29596.CDS.2737 or g.29596.CDS.1127 or g.29596.CDS.296 or g.29596.CDS.1354 or g.29596.CDS.5935 or g.29596.CDS.1911 or g.29596.CDS.2209 or g.29596.CDS.5473.
- (R)-3-Hydroxytetradecanoyl-[acyl-carrier protein] => Water + trans-Tetradec-2-enoyl-[acyl-carrier protein] in the cytosol. 3-hydroxyacyl-[acyl-carrier-protein] dehydratase (n-C14:0) (EC 4.2.1.59), encoded by g.29596.CDS.561.
- proton + Nicotinamide adenine dinucleotide - reduced + trans-Tetradec-2-enoyl-[acyl-carrier protein] => Myristoyl-ACP (n-C14:0ACP) + Nicotinamide adenine dinucleotide in the cytosol. enoyl-[acyl-carrier-protein] reductase (NADH) (n-C14:0) (EC 1.3.1.9), encoded by g.29596.CDS.4098.
- proton + Malonyl-[acyl-carrier protein] + Myristoyl-ACP (n-C14:0ACP) => 3-Oxohexadecanoyl-[acyl-carrier protein] + acyl carrier protein + Carbon dioxide in the cytosol. 3-oxoacyl-[acyl-carrier-protein] synthase (n-C16:0) (EC 2.3.1.41), encoded by ((g.29596.CDS.6132 or g.29596.CDS.1203 or g.29596.CDS.5788 or g.29596.CDS.2152) and (g.29596.CDS.1120 or g.29596.CDS.472 or g.29596.CDS.4843 or g.29596.CDS.6011 or g.29596.CDS.1456)) or g.29596.CDS.1808 or g.29596.CDS.4534.
- 3-Oxohexadecanoyl-[acyl-carrier protein] + proton + Nicotinamide adenine dinucleotide phosphate - reduced <=> R-3-hydroxypalmitoyl-[acyl-carrier protein] + Nicotinamide adenine dinucleotide phosphate in the cytosol. 3-oxoacyl-[acyl-carrier-protein] reductase (n-C16:0) (EC 1.1.1.100), encoded by g.29596.CDS.4654 or g.29596.CDS.2531 or g.29596.CDS.1127 or g.29596.CDS.296 or g.29596.CDS.2737 or g.29596.CDS.2975 or g.29596.CDS.5473 or g.29596.CDS.2209 or g.29596.CDS.1354 or g.29596.CDS.5935 or g.29596.CDS.1911 or g.29596.CDS.5076 or g.29596.CDS.476 or g.29596.CDS.5720 or g.29596.CDS.5700 or g.29596.CDS.678 or g.29596.CDS.1310 or g.29596.CDS.4172 or g.29596.CDS.5938 or g.29596.CDS.3809 or g.29596.CDS.848 or g.29596.CDS.393 or g.29596.CDS.1367 or g.29596.CDS.1112.
- R-3-hydroxypalmitoyl-[acyl-carrier protein] => Water + trans-Hexadec-2-enoyl-[acyl-carrier protein] in the cytosol. 3-hydroxyacyl-[acyl-carrier-protein] dehydratase (n-C16:0) (EC 4.2.1.59), encoded by g.29596.CDS.561.
- proton + Nicotinamide adenine dinucleotide - reduced + trans-Hexadec-2-enoyl-[acyl-carrier protein] => Nicotinamide adenine dinucleotide + Palmitoyl-ACP (n-C16:0ACP) in the cytosol. enoyl-[acyl-carrier-protein] reductase (NADH) (n-C16:0) (EC 1.3.1.9), encoded by g.29596.CDS.4098.
- proton + Malonyl-[acyl-carrier protein] + Palmitoyl-ACP (n-C16:0ACP) => 3-Oxooctadecanoyl-[acyl-carrier protein] + acyl carrier protein + Carbon dioxide in the cytosol. 3-oxoacyl-[acyl-carrier-protein] synthase (n-C18:0) (EC 2.3.1.41), encoded by (g.29596.CDS.6011 or g.29596.CDS.4843 or g.29596.CDS.1120 or g.29596.CDS.472 or g.29596.CDS.1456) and (g.29596.CDS.6132 or g.29596.CDS.1203 or g.29596.CDS.5788 or g.29596.CDS.2152).
- 3-Oxooctadecanoyl-[acyl-carrier protein] + proton + Nicotinamide adenine dinucleotide phosphate - reduced <=> (R)-3-Hydroxyoctadecanoyl-[acyl-carrier protein] + Nicotinamide adenine dinucleotide phosphate in the cytosol. 3-oxoacyl-[acyl-carrier-protein] reductase (n-C18:0) (EC 1.1.1.100), encoded by g.29596.CDS.2531 or g.29596.CDS.4654 or g.29596.CDS.2209 or g.29596.CDS.5473 or g.29596.CDS.1354 or g.29596.CDS.5935 or g.29596.CDS.1911 or g.29596.CDS.2737 or g.29596.CDS.2975 or g.29596.CDS.296 or g.29596.CDS.1127 or g.29596.CDS.5700 or g.29596.CDS.5076 or g.29596.CDS.476 or g.29596.CDS.5720 or g.29596.CDS.1112 or g.29596.CDS.1367 or g.29596.CDS.3809 or g.29596.CDS.393 or g.29596.CDS.848 or g.29596.CDS.678 or g.29596.CDS.4172 or g.29596.CDS.1310 or g.29596.CDS.5938.
- (R)-3-Hydroxyoctadecanoyl-[acyl-carrier protein] => Water + trans-octadec-2-enoyl-[acyl-carrier protein] in the cytosol. 3-hydroxyacyl-[acyl-carrier-protein] dehydratase (n-C18:0) (EC 4.2.1.59), encoded by g.29596.CDS.561.
- proton + Nicotinamide adenine dinucleotide - reduced + trans-octadec-2-enoyl-[acyl-carrier protein] => Nicotinamide adenine dinucleotide + Octadecanoyl-ACP (n-C18:0ACP) in the cytosol. enoyl-[acyl-carrier-protein] reductase (NADH) (n-C18:0) (EC 1.3.1.9), encoded by g.29596.CDS.4098.
- proton + Nicotinamide adenine dinucleotide phosphate - reduced + trans-octadec-2-enoyl-[acyl-carrier protein] => Nicotinamide adenine dinucleotide phosphate + Octadecanoyl-ACP (n-C18:0ACP) in the cytosol. enoyl-[acyl-carrier-protein] reductase (NADPH) (n-C18:0) (EC 1.3.1.10), encoded by g.29596.CDS.3931.
- proton + Nicotinamide adenine dinucleotide phosphate - reduced + trans-Hexadec-2-enoyl-[acyl-carrier protein] => Nicotinamide adenine dinucleotide phosphate + Palmitoyl-ACP (n-C16:0ACP) in the cytosol. enoyl-[acyl-carrier-protein] reductase (NADPH) (n-C16:0) (EC 1.3.1.10), encoded by g.29596.CDS.3931.
- proton + Nicotinamide adenine dinucleotide phosphate - reduced + trans-Tetradec-2-enoyl-[acyl-carrier protein] => Myristoyl-ACP (n-C14:0ACP) + Nicotinamide adenine dinucleotide phosphate in the cytosol. enoyl-[acyl-carrier-protein] reductase (NADPH) (n-C14:0) (EC 1.3.1.10), encoded by g.29596.CDS.3931.
- proton + Nicotinamide adenine dinucleotide phosphate - reduced + trans-Dodec-2-enoyl-[acyl-carrier protein] => Dodecanoyl-ACP (n-C12:0ACP) + Nicotinamide adenine dinucleotide phosphate in the cytosol. enoyl-[acyl-carrier-protein] reductase (NADPH) (n-C12:0) (EC 1.3.1.10), encoded by g.29596.CDS.3931.
- proton + Nicotinamide adenine dinucleotide phosphate - reduced + trans-Dec-2-enoyl-[acyl-carrier protein] => Decanoyl-ACP (n-C10:0ACP) + Nicotinamide adenine dinucleotide phosphate in the cytosol. enoyl-[acyl-carrier-protein] reductase (NADPH) (n-C10:0) (EC 1.3.1.10), encoded by g.29596.CDS.3931.
- proton + Nicotinamide adenine dinucleotide phosphate - reduced + trans-Oct-2-enoyl-[acyl-carrier protein] => Nicotinamide adenine dinucleotide phosphate + Octanoyl-ACP (n-C8:0ACP) in the cytosol. enoyl-[acyl-carrier-protein] reductase (NADPH) (n-C8:0) (EC 1.3.1.10), encoded by g.29596.CDS.3931.
- proton + Nicotinamide adenine dinucleotide phosphate - reduced + trans-Hex-2-enoyl-[acyl-carrier protein] => Hexanoyl-ACP (n-C6:0ACP) + Nicotinamide adenine dinucleotide phosphate in the cytosol. enoyl-[acyl-carrier-protein] reductase (NADPH) (n-C6:0) (EC 1.3.1.10), encoded by g.29596.CDS.3931.
- But-2-enoyl-[acyl-carrier protein] + proton + Nicotinamide adenine dinucleotide phosphate - reduced => Butyryl-ACP (n-C4:0ACP) + Nicotinamide adenine dinucleotide phosphate in the cytosol. enoyl-[acyl-carrier-protein] reductase (NADPH) (n-C4:0) (EC 1.3.1.10), encoded by g.29596.CDS.3931.